Pyrimidine metabolism - Imperialibacter sp. tig00000051
KEGG pathway imp00240
Organism: Imperialibacter sp. tig00000051 (Prokaryotes > Bacteria > Bacteroidota > Imperialibacter)
Projected from a reference pathway through KEGG orthologs, so not all of it need apply to this organism.
Only part of this genome's gene assignments is listed here.
Class: Metabolism > Nucleotide metabolism

Pyrimidine ribonucleotide biosynthesis, UMP => UDP/UTP,CDP/CTP (module M00052, partly present)
Step 1: UMP <=> UDP. ATP + UMP <=> ADP + UDP (R00158, EC 2.7.4.22). Catalysed by uridylate kinase: pyrH (ACMVP2_05355).
Step 2: UDP <=> UTP. ATP + UDP <=> ADP + UTP (R00156, EC 2.7.4.6). Catalysed by nucleoside-diphosphate kinase: ndk (ACMVP2_08765).
Step 3: UTP => CTP. Reaction R00571 or R00573.
Step 4: CTP <=> CDP. ATP + CDP <=> ADP + CTP (R00570, EC 2.7.4.6). Catalysed by nucleoside-diphosphate kinase: ndk.

Further reactions
L-Glutamine => Carbamoyl phosphate. 2 ATP + L-Glutamine + HCO3- + H2O <=> 2 ADP + Orthophosphate + L-Glutamate + Carbamoyl phosphate (R00575, EC 6.3.5.5). Catalysed by carbamoyl-phosphate synthase large subunit: carB (ACMVP2_13725); carbamoyl-phosphate synthase small subunit: carA (ACMVP2_05110).
Carbamoyl phosphate => N-Carbamoyl-L-aspartate. Carbamoyl phosphate + L-Aspartate <=> Orthophosphate + N-Carbamoyl-L-aspartate (R01397, EC 2.1.3.2). Catalysed by aspartate carbamoyltransferase catalytic subunit: ACMVP2_06245.
Orotate + 5-Phospho-alpha-D-ribose 1-diphosphate <=> Orotidine 5'-phosphate. Orotidine 5'-phosphate + Diphosphate <=> Orotate + 5-Phospho-alpha-D-ribose 1-diphosphate (R01870, EC 2.4.2.10). Catalysed by orotate phosphoribosyltransferase: pyrE (ACMVP2_00825).
Orotidine 5'-phosphate => UMP. Orotidine 5'-phosphate <=> UMP + CO2 (R00965, EC 4.1.1.23). Catalysed by orotidine-5'-phosphate decarboxylase: pyrF (ACMVP2_18075).
dUDP <=> dUTP. ATP + dUDP <=> ADP + dUTP (R02331, EC 2.7.4.6). Catalysed by nucleoside-diphosphate kinase: ndk.
dUTP => dUMP. dUTP + H2O <=> dUMP + Diphosphate (R02100, EC 3.6.1.23). Catalysed by dUTP diphosphatase: dut (ACMVP2_07350).
dTDP <=> dTTP. ATP + dTDP <=> ADP + dTTP (R02093, EC 2.7.4.6). Catalysed by nucleoside-diphosphate kinase: ndk.
Uracil => UMP. UMP + Diphosphate <=> Uracil + 5-Phospho-alpha-D-ribose 1-diphosphate (R00966, EC 2.4.2.9). Catalysed by uracil phosphoribosyltransferase: upp (ACMVP2_13780).
UMP => Uridine. UMP + H2O <=> Uridine + Orthophosphate (R00963, EC 3.1.3.5). Catalysed by 5'/3'-nucleotidase: surE (ACMVP2_16540).
Uridine => UMP. ATP + Uridine <=> ADP + UMP (R00964, EC 2.7.1.48). Catalysed by uridine kinase: udk (ACMVP2_08735).
Uridine => UMP. UTP + Uridine <=> UDP + UMP (R00967). Catalysed by uridine kinase: udk.
Uridine => UMP. GTP + Uridine <=> GDP + UMP (R00968, EC 2.7.1.48). Catalysed by uridine kinase: udk.
Uridine => UMP. ITP + Uridine <=> IDP + UMP (R00970). Catalysed by uridine kinase: udk.
Uridine <=> Uracil. Uridine + Orthophosphate <=> Uracil + alpha-D-Ribose 1-phosphate (R01876, EC 2.4.2.3). Catalysed by uridine phosphorylase: ACMVP2_18100.
Uridine => UMP. dGTP + Uridine <=> dGDP + UMP (R01880). Catalysed by uridine kinase: udk.
Uridine => UMP. dTTP + Uridine <=> dTDP + UMP (R02097). Catalysed by uridine kinase: udk.
Uridine => UMP. dCTP + Uridine <=> dCDP + UMP (R02327). Catalysed by uridine kinase: udk.
Uridine => UMP. dUTP + Uridine <=> dUDP + UMP (R02332). Catalysed by uridine kinase: udk.
dUMP => Deoxyuridine. dUMP + H2O <=> Deoxyuridine + Orthophosphate (R02102, EC 3.1.3.5). Catalysed by 5'/3'-nucleotidase: surE.
Deoxyuridine <=> Uracil. Deoxyuridine + Orthophosphate <=> Uracil + 2-Deoxy-D-ribose 1-phosphate (R02484, EC 2.4.2.3). Catalysed by uridine phosphorylase: ACMVP2_18100.
dTMP => Thymidine. dTMP + H2O <=> Thymidine + Orthophosphate (R01569, EC 3.1.3.5). Catalysed by 5'/3'-nucleotidase: surE.
Cytidine => CMP. ATP + Cytidine <=> ADP + CMP (R00513, EC 2.7.1.48). Catalysed by uridine kinase: udk.
CMP => Cytidine. CMP + H2O <=> Cytidine + Orthophosphate (R00511, EC 3.1.3.5). Catalysed by 5'/3'-nucleotidase: surE.
Cytidine => CMP. UTP + Cytidine <=> UDP + CMP (R00516). Catalysed by uridine kinase: udk.
CMP <=> CDP. ATP + CMP <=> ADP + CDP (R00512, EC 2.7.4.25). Catalysed by CMP/dCMP kinase: cmk (ACMVP2_18330).
dCDP <=> dCTP. ATP + dCDP <=> ADP + dCTP (R02326, EC 2.7.4.6). Catalysed by nucleoside-diphosphate kinase: ndk.
dCMP => Deoxycytidine. dCMP + H2O <=> Deoxycytidine + Orthophosphate (R01664, EC 3.1.3.5). Catalysed by 5'/3'-nucleotidase: surE.
dCMP <=> dCDP. ATP + dCMP <=> ADP + dCDP (R01665, EC 2.7.4.25). Catalysed by CMP/dCMP kinase: cmk.
2'-Deoxy-5-hydroxymethylcytidine-5'-diphosphate => 2'-Deoxy-5-hydroxymethylcytidine-5'-triphosphate. 2'-Deoxy-5-hydroxymethylcytidine-5'-diphosphate + ATP <=> 2'-Deoxy-5-hydroxymethylcytidine-5'-triphosphate + ADP (R00139, EC 2.7.4.6). Catalysed by nucleoside-diphosphate kinase: ndk.
Cytidine => CMP. GTP + Cytidine <=> GDP + CMP (R00517, EC 2.7.1.48). Catalysed by uridine kinase: udk.
Cytidine => CMP. dATP + Cytidine <=> dADP + CMP (R01548). Catalysed by uridine kinase: udk.
Cytidine => CMP. dGTP + Cytidine <=> dGDP + CMP (R02091). Catalysed by uridine kinase: udk.
Cytidine => CMP. dCTP + Cytidine <=> dCDP + CMP (R02371). Catalysed by uridine kinase: udk.
Cytidine => CMP. dUTP + Cytidine <=> dUDP + CMP (R02372). Catalysed by uridine kinase: udk.
3'-UMP => Uridine. 3'-UMP + H2O <=> Uridine + Orthophosphate (R01877, EC 3.1.3.6). Catalysed by 5'/3'-nucleotidase: surE.
3'-CMP => Cytidine. 3'-CMP + H2O <=> Cytidine + Orthophosphate (R02370, EC 3.1.3.6). Catalysed by 5'/3'-nucleotidase: surE.
